One subsystem of ecModel_batch (Yeast-Species-GEMs, ec_Komagataella_pastoris_GEM), a genome-scale metabolic model of Komagataella pastoris (genes given as their S. cerevisiae orthologs): 58 reactions and 9 genes.

1. acetyl-Coa carboxylase (No1)
   acetyl-CoA [mitochondrion] + ATP [mitochondrion] + bicarbonate [mitochondrion] + 9.2285e-06 prot_Q00955 [cytoplasm] -> ADP [mitochondrion] + H+ [mitochondrion] + malonyl-CoA [mitochondrion] + phosphate [mitochondrion]
   Genes: ACC1 [YNR016C]

2. acetyl-CoA carboxylase, reaction (No1)
   acetyl-CoA + ATP + bicarbonate + 0.00022584 prot_Q00955 + 0.00022584 prot_P48445 -> ADP + H+ + malonyl-CoA + phosphate  (cytoplasm)
   Genes: BPL1 [YDL141W] and ACC1 [YNR016C]

3. fatty-acyl-CoA synthase (n-C16:0CoA) (No1)
   acetyl-CoA + 21 H+ + 7 malonyl-CoA + 14 NADPH + 2.3148e-06 prot_P07149 + 2.3148e-06 prot_P19097 -> 7 CO2 + 7 CoA + 7 H2O + 14 NADP(+) + palmitoyl-CoA  (cytoplasm)
   Genes: FAS1 [YKL182W] and FAS2 [YPL231W]

4. fatty-acyl-CoA synthase (n-C18:0CoA) (No1)
   acetyl-CoA + 24 H+ + 8 malonyl-CoA + 16 NADPH + 2.3148e-06 prot_P07149 + 2.3148e-06 prot_P19097 -> 8 CO2 + 8 CoA + 8 H2O + 16 NADP(+) + stearoyl-CoA  (cytoplasm)
   Genes: FAS1 [YKL182W] and FAS2 [YPL231W]

5. B-ketoacyl-ACP synthase (acetoacetyl-ACP) (No1)
   acetyl-ACP [mitochondrion] + carboxyacetyl-ACP [mitochondrion] + H+ [mitochondrion] + 5.0413e-07 prot_P32463 [cytoplasm] + 5.0413e-07 prot_P39525 [cytoplasm] -> CO2 [mitochondrion] + ACP1 [mitochondrion] + acetoacetyl-ACP [mitochondrion]
   Genes: CEM1 [YER061C] and ACP1 [YKL192C]

6. 3-oxoacyl-ACP reductase (3-hydroxybutanoyl-ACP) (No1)
   H+ [mitochondrion] + NADPH [mitochondrion] + acetoacetyl-ACP [mitochondrion] + 8.0585e-07 prot_P35731 [cytoplasm] -> NADP(+) [mitochondrion] + 3-hydroxybutanoyl-ACP [mitochondrion]
   Genes: OAR1 [YKL055C]

7. B-ketoacyl-ACP synthase (3-oxo-hexanoyl-ACP) (No1)
   carboxyacetyl-ACP [mitochondrion] + H+ [mitochondrion] + butanoyl-ACP [mitochondrion] + 5.0413e-07 prot_P32463 [cytoplasm] + 5.0413e-07 prot_P39525 [cytoplasm] -> CO2 [mitochondrion] + ACP1 [mitochondrion] + 3-oxo-hexanoyl-ACP [mitochondrion]
   Genes: CEM1 [YER061C] and ACP1 [YKL192C]

8. 3-oxoacyl-ACP reductase (3-hydroxyhexanoyl-ACP) (No1)
   H+ [mitochondrion] + NADPH [mitochondrion] + 3-oxo-hexanoyl-ACP [mitochondrion] + 8.0585e-07 prot_P35731 [cytoplasm] -> NADP(+) [mitochondrion] + 3-hydroxyhexanoyl-ACP [mitochondrion]
   Genes: OAR1 [YKL055C]

9. B-ketoacyl-ACP synthase (3-oxo-octanoyl-ACP) (No1)
   carboxyacetyl-ACP [mitochondrion] + H+ [mitochondrion] + hexanoyl-ACP [mitochondrion] + 5.0413e-07 prot_P32463 [cytoplasm] + 5.0413e-07 prot_P39525 [cytoplasm] -> CO2 [mitochondrion] + ACP1 [mitochondrion] + 3-oxo-octanoyl-ACP [mitochondrion]
   Genes: CEM1 [YER061C] and ACP1 [YKL192C]

10. 3-oxoacyl-ACP reductase (3-hydroxyoctanoyl-ACP) (No1)
   H+ [mitochondrion] + NADPH [mitochondrion] + 3-oxo-octanoyl-ACP [mitochondrion] + 8.0585e-07 prot_P35731 [cytoplasm] -> NADP(+) [mitochondrion] + 3-hydroxyoctanoyl-ACP [mitochondrion]
   Genes: OAR1 [YKL055C]

11. fatty-acid--CoA ligase (decanoate) (No1)
   ATP [peroxisome] + CoA [peroxisome] + decanoate [peroxisome] + 0.0095785 prot_P39518 [cytoplasm] -> AMP [peroxisome] + decanoyl-CoA [peroxisome] + diphosphate [peroxisome]
   Genes: FAA2 [YER015W]

12. fatty-acid--CoA ligase (decanoate) (reversible) (No1)
   AMP [peroxisome] + decanoyl-CoA [peroxisome] + diphosphate [peroxisome] + 0.00023148 prot_P39518 [cytoplasm] -> ATP [peroxisome] + CoA [peroxisome] + decanoate [peroxisome]
   Genes: FAA2 [YER015W]

13. fatty-acid--CoA ligase (dodecanoate) (No1)
   ATP [peroxisome] + CoA [peroxisome] + laurate [peroxisome] + 0.0095785 prot_P39518 [cytoplasm] -> AMP [peroxisome] + diphosphate [peroxisome] + lauroyl-CoA [peroxisome]
   Genes: FAA2 [YER015W]

14. fatty-acid--CoA ligase (dodecanoate) (reversible) (No1)
   AMP [peroxisome] + diphosphate [peroxisome] + lauroyl-CoA [peroxisome] + 0.00023148 prot_P39518 [cytoplasm] -> ATP [peroxisome] + CoA [peroxisome] + laurate [peroxisome]
   Genes: FAA2 [YER015W]

15. fatty-acid--CoA ligase (hexadecanoate) (No1)
   ATP [peroxisome] + CoA [peroxisome] + palmitate [peroxisome] + 0.0095785 prot_P39518 [cytoplasm] -> AMP [peroxisome] + diphosphate [peroxisome] + palmitoyl-CoA [peroxisome]
   Genes: FAA2 [YER015W]

16. fatty-acid--CoA ligase (hexadecanoate) (reversible) (No1)
   AMP [peroxisome] + diphosphate [peroxisome] + palmitoyl-CoA [peroxisome] + 0.00023148 prot_P39518 [cytoplasm] -> ATP [peroxisome] + CoA [peroxisome] + palmitate [peroxisome]
   Genes: FAA2 [YER015W]

17. fatty-acid--CoA ligase (octanoate) (No1)
   ATP [peroxisome] + CoA [peroxisome] + octanoate [peroxisome] + 0.0095785 prot_P39518 [cytoplasm] -> AMP [peroxisome] + diphosphate [peroxisome] + octanoyl-CoA [peroxisome]
   Genes: FAA2 [YER015W]

18. fatty-acid--CoA ligase (octanoate) (reversible) (No1)
   AMP [peroxisome] + diphosphate [peroxisome] + octanoyl-CoA [peroxisome] + 0.00023148 prot_P39518 [cytoplasm] -> ATP [peroxisome] + CoA [peroxisome] + octanoate [peroxisome]
   Genes: FAA2 [YER015W]

19. fatty-acid--CoA ligase (tetradecanoate) (No1)
   ATP [peroxisome] + CoA [peroxisome] + myristate [peroxisome] + 0.0095785 prot_P39518 [cytoplasm] -> AMP [peroxisome] + diphosphate [peroxisome] + myristoyl-CoA [peroxisome]
   Genes: FAA2 [YER015W]

20. fatty-acid--CoA ligase (tetradecanoate) (reversible) (No1)
   AMP [peroxisome] + diphosphate [peroxisome] + myristoyl-CoA [peroxisome] + 0.00023148 prot_P39518 [cytoplasm] -> ATP [peroxisome] + CoA [peroxisome] + myristate [peroxisome]
   Genes: FAA2 [YER015W]

21. fatty-acid--CoA ligase (dodecanoate), ER membrane (No1)
   CoA [endoplasmic reticulum membrane] + ATP [endoplasmic reticulum membrane] + laurate [endoplasmic reticulum membrane] + 0.0095785 prot_P30624 [cytoplasm] -> lauroyl-CoA [endoplasmic reticulum membrane] + AMP [endoplasmic reticulum membrane] + diphosphate [endoplasmic reticulum membrane]
   Genes: FAA1 [YOR317W]

22. fatty-acid--CoA ligase (dodecanoate), ER membrane (reversible) (No1)
   lauroyl-CoA [endoplasmic reticulum membrane] + AMP [endoplasmic reticulum membrane] + diphosphate [endoplasmic reticulum membrane] + 0.00023148 prot_P30624 [cytoplasm] -> CoA [endoplasmic reticulum membrane] + ATP [endoplasmic reticulum membrane] + laurate [endoplasmic reticulum membrane]
   Genes: FAA1 [YOR317W]

23. fatty-acid--CoA ligase (tetradecanoate), ER membrane (No1)
   CoA [endoplasmic reticulum membrane] + ATP [endoplasmic reticulum membrane] + myristate [endoplasmic reticulum membrane] + 0.0095785 prot_P30624 [cytoplasm] -> myristoyl-CoA [endoplasmic reticulum membrane] + AMP [endoplasmic reticulum membrane] + diphosphate [endoplasmic reticulum membrane]
   Genes: FAA1 [YOR317W]

24. fatty-acid--CoA ligase (tetradecanoate), ER membrane (reversible) (No1)
   myristoyl-CoA [endoplasmic reticulum membrane] + AMP [endoplasmic reticulum membrane] + diphosphate [endoplasmic reticulum membrane] + 0.00023148 prot_P30624 [cytoplasm] -> CoA [endoplasmic reticulum membrane] + ATP [endoplasmic reticulum membrane] + myristate [endoplasmic reticulum membrane]
   Genes: FAA1 [YOR317W]

25. fatty-acid--CoA ligase (hexadecanoate), ER membrane (No1)
   CoA [endoplasmic reticulum membrane] + ATP [endoplasmic reticulum membrane] + palmitate [endoplasmic reticulum membrane] + 0.0095785 prot_P30624 [cytoplasm] -> palmitoyl-CoA [endoplasmic reticulum membrane] + AMP [endoplasmic reticulum membrane] + diphosphate [endoplasmic reticulum membrane]
   Genes: FAA1 [YOR317W]

26. fatty-acid--CoA ligase (hexadecanoate), ER membrane (reversible) (No1)
   palmitoyl-CoA [endoplasmic reticulum membrane] + AMP [endoplasmic reticulum membrane] + diphosphate [endoplasmic reticulum membrane] + 0.00023148 prot_P30624 [cytoplasm] -> CoA [endoplasmic reticulum membrane] + ATP [endoplasmic reticulum membrane] + palmitate [endoplasmic reticulum membrane]
   Genes: FAA1 [YOR317W]

27. fatty-acid--CoA ligase (hexadecenoate), ER membrane (No1)
   CoA [endoplasmic reticulum membrane] + ATP [endoplasmic reticulum membrane] + palmitoleate [endoplasmic reticulum membrane] + 0.0095785 prot_P30624 [cytoplasm] -> palmitoleoyl-CoA(4-) [endoplasmic reticulum membrane] + AMP [endoplasmic reticulum membrane] + diphosphate [endoplasmic reticulum membrane]
   Genes: FAA1 [YOR317W]

28. fatty-acid--CoA ligase (hexadecenoate), ER membrane (reversible) (No1)
   palmitoleoyl-CoA(4-) [endoplasmic reticulum membrane] + AMP [endoplasmic reticulum membrane] + diphosphate [endoplasmic reticulum membrane] + 0.00023148 prot_P30624 [cytoplasm] -> CoA [endoplasmic reticulum membrane] + ATP [endoplasmic reticulum membrane] + palmitoleate [endoplasmic reticulum membrane]
   Genes: FAA1 [YOR317W]

29. fatty-acid--CoA ligase (octadecanoate), ER membrane (No1)
   CoA [endoplasmic reticulum membrane] + ATP [endoplasmic reticulum membrane] + stearate [endoplasmic reticulum membrane] + 0.0095785 prot_P30624 [cytoplasm] -> stearoyl-CoA [endoplasmic reticulum membrane] + AMP [endoplasmic reticulum membrane] + diphosphate [endoplasmic reticulum membrane]
   Genes: FAA1 [YOR317W]

30. fatty-acid--CoA ligase (octadecanoate), ER membrane (reversible) (No1)
   stearoyl-CoA [endoplasmic reticulum membrane] + AMP [endoplasmic reticulum membrane] + diphosphate [endoplasmic reticulum membrane] + 0.00023148 prot_P30624 [cytoplasm] -> CoA [endoplasmic reticulum membrane] + ATP [endoplasmic reticulum membrane] + stearate [endoplasmic reticulum membrane]
   Genes: FAA1 [YOR317W]

31. fatty-acid--CoA ligase (octadecenoate), ER membrane (No1)
   CoA [endoplasmic reticulum membrane] + ATP [endoplasmic reticulum membrane] + oleate [endoplasmic reticulum membrane] + 0.0095785 prot_P30624 [cytoplasm] -> oleoyl-CoA [endoplasmic reticulum membrane] + AMP [endoplasmic reticulum membrane] + diphosphate [endoplasmic reticulum membrane]
   Genes: FAA1 [YOR317W]

32. fatty-acid--CoA ligase (octadecenoate), ER membrane (reversible) (No1)
   oleoyl-CoA [endoplasmic reticulum membrane] + AMP [endoplasmic reticulum membrane] + diphosphate [endoplasmic reticulum membrane] + 0.00023148 prot_P30624 [cytoplasm] -> CoA [endoplasmic reticulum membrane] + ATP [endoplasmic reticulum membrane] + oleate [endoplasmic reticulum membrane]
   Genes: FAA1 [YOR317W]

33. fatty-acid--CoA ligase (dodecanoate), lipid particle (No1)
   CoA [lipid particle] + ATP [lipid particle] + laurate [lipid particle] + 0.0095785 prot_P30624 [cytoplasm] -> diphosphate [lipid particle] + AMP [lipid particle] + lauroyl-CoA [lipid particle]
   Genes: FAA1 [YOR317W]

34. fatty-acid--CoA ligase (dodecanoate), lipid particle (reversible) (No1)
   diphosphate [lipid particle] + AMP [lipid particle] + lauroyl-CoA [lipid particle] + 0.00023148 prot_P30624 [cytoplasm] -> CoA [lipid particle] + ATP [lipid particle] + laurate [lipid particle]
   Genes: FAA1 [YOR317W]

35. fatty-acid--CoA ligase (tetradecanoate), lipid particle (No1)
   CoA [lipid particle] + ATP [lipid particle] + myristate [lipid particle] + 0.0095785 prot_P30624 [cytoplasm] -> diphosphate [lipid particle] + AMP [lipid particle] + myristoyl-CoA [lipid particle]
   Genes: FAA1 [YOR317W]

36. fatty-acid--CoA ligase (tetradecanoate), lipid particle (reversible) (No1)
   diphosphate [lipid particle] + AMP [lipid particle] + myristoyl-CoA [lipid particle] + 0.00023148 prot_P30624 [cytoplasm] -> CoA [lipid particle] + ATP [lipid particle] + myristate [lipid particle]
   Genes: FAA1 [YOR317W]

37. fatty-acid--CoA ligase (hexadecanoate), lipid particle (No1)
   CoA [lipid particle] + ATP [lipid particle] + palmitate [lipid particle] + 0.0095785 prot_P30624 [cytoplasm] -> diphosphate [lipid particle] + AMP [lipid particle] + palmitoyl-CoA [lipid particle]
   Genes: FAA1 [YOR317W]

38. fatty-acid--CoA ligase (hexadecanoate), lipid particle (reversible) (No1)
   diphosphate [lipid particle] + AMP [lipid particle] + palmitoyl-CoA [lipid particle] + 0.00023148 prot_P30624 [cytoplasm] -> CoA [lipid particle] + ATP [lipid particle] + palmitate [lipid particle]
   Genes: FAA1 [YOR317W]

39. fatty-acid--CoA ligase (hexadecenoate), lipid particle (No1)
   CoA [lipid particle] + ATP [lipid particle] + palmitoleate [lipid particle] + 0.0095785 prot_P30624 [cytoplasm] -> diphosphate [lipid particle] + AMP [lipid particle] + palmitoleoyl-CoA(4-) [lipid particle]
   Genes: FAA1 [YOR317W]

40. fatty-acid--CoA ligase (hexadecenoate), lipid particle (reversible) (No1)
   diphosphate [lipid particle] + AMP [lipid particle] + palmitoleoyl-CoA(4-) [lipid particle] + 0.00023148 prot_P30624 [cytoplasm] -> CoA [lipid particle] + ATP [lipid particle] + palmitoleate [lipid particle]
   Genes: FAA1 [YOR317W]

41. fatty-acid--CoA ligase (octadecanoate), lipid particle (No1)
   CoA [lipid particle] + ATP [lipid particle] + stearate [lipid particle] + 0.0095785 prot_P30624 [cytoplasm] -> diphosphate [lipid particle] + AMP [lipid particle] + stearoyl-CoA [lipid particle]
   Genes: FAA1 [YOR317W]

42. fatty-acid--CoA ligase (octadecanoate), lipid particle (reversible) (No1)
   diphosphate [lipid particle] + AMP [lipid particle] + stearoyl-CoA [lipid particle] + 0.00023148 prot_P30624 [cytoplasm] -> CoA [lipid particle] + ATP [lipid particle] + stearate [lipid particle]
   Genes: FAA1 [YOR317W]

43. fatty-acid--CoA ligase (octadecenoate), lipid particle (No1)
   CoA [lipid particle] + ATP [lipid particle] + oleate [lipid particle] + 0.0095785 prot_P30624 [cytoplasm] -> diphosphate [lipid particle] + AMP [lipid particle] + oleoyl-CoA [lipid particle]
   Genes: FAA1 [YOR317W]

44. fatty-acid--CoA ligase (octadecenoate), lipid particle (reversible) (No1)
   diphosphate [lipid particle] + AMP [lipid particle] + oleoyl-CoA [lipid particle] + 0.00023148 prot_P30624 [cytoplasm] -> CoA [lipid particle] + ATP [lipid particle] + oleate [lipid particle]
   Genes: FAA1 [YOR317W]

45. fatty-acid--CoA ligase (hexadecenoate), peroxisome (No1)
   ATP [peroxisome] + CoA [peroxisome] + palmitoleate [peroxisome] + 0.0095785 prot_P39518 [cytoplasm] -> AMP [peroxisome] + diphosphate [peroxisome] + palmitoleoyl-CoA(4-) [peroxisome]
   Genes: FAA2 [YER015W]

46. fatty-acid--CoA ligase (hexadecenoate), peroxisome (reversible) (No1)
   AMP [peroxisome] + diphosphate [peroxisome] + palmitoleoyl-CoA(4-) [peroxisome] + 0.00023148 prot_P39518 [cytoplasm] -> ATP [peroxisome] + CoA [peroxisome] + palmitoleate [peroxisome]
   Genes: FAA2 [YER015W]

47. fatty-acid--CoA ligase (octadecanoate), peroxisome (No1)
   ATP [peroxisome] + CoA [peroxisome] + stearate [peroxisome] + 0.0095785 prot_P39518 [cytoplasm] -> AMP [peroxisome] + diphosphate [peroxisome] + stearoyl-CoA [peroxisome]
   Genes: FAA2 [YER015W]

48. fatty-acid--CoA ligase (octadecanoate), peroxisome (reversible) (No1)
   AMP [peroxisome] + diphosphate [peroxisome] + stearoyl-CoA [peroxisome] + 0.00023148 prot_P39518 [cytoplasm] -> ATP [peroxisome] + CoA [peroxisome] + stearate [peroxisome]
   Genes: FAA2 [YER015W]

49. fatty-acid--CoA ligase (octadecenoate), peroxisome (No1)
   ATP [peroxisome] + CoA [peroxisome] + oleate [peroxisome] + 0.0095785 prot_P39518 [cytoplasm] -> AMP [peroxisome] + diphosphate [peroxisome] + oleoyl-CoA [peroxisome]
   Genes: FAA2 [YER015W]

50. fatty-acid--CoA ligase (octadecenoate), peroxisome (reversible) (No1)
   AMP [peroxisome] + diphosphate [peroxisome] + oleoyl-CoA [peroxisome] + 0.00023148 prot_P39518 [cytoplasm] -> ATP [peroxisome] + CoA [peroxisome] + oleate [peroxisome]
   Genes: FAA2 [YER015W]

51. fatty-acid--CoA ligase (arachidate), cell envelope (No1)
   ATP [cell envelope] + CoA [cell envelope] + arachidate [cell envelope] + 0.0095785 prot_P30624 [cytoplasm] -> AMP [cell envelope] + diphosphate [cell envelope] + icosanoyl-CoA [cell envelope]
   Genes: FAA1 [YOR317W]

52. fatty-acid--CoA ligase (arachidate), cell envelope (reversible) (No1)
   AMP [cell envelope] + diphosphate [cell envelope] + icosanoyl-CoA [cell envelope] + 0.00023148 prot_P30624 [cytoplasm] -> ATP [cell envelope] + CoA [cell envelope] + arachidate [cell envelope]
   Genes: FAA1 [YOR317W]

53. fatty-acid--CoA ligase (behenate), cell envelope (No1)
   ATP [cell envelope] + CoA [cell envelope] + behenate [cell envelope] + 0.0095785 prot_P30624 [cytoplasm] -> AMP [cell envelope] + diphosphate [cell envelope] + docosanoyl-CoA [cell envelope]
   Genes: FAA1 [YOR317W]

54. fatty-acid--CoA ligase (behenate), cell envelope (reversible) (No1)
   AMP [cell envelope] + diphosphate [cell envelope] + docosanoyl-CoA [cell envelope] + 0.00023148 prot_P30624 [cytoplasm] -> ATP [cell envelope] + CoA [cell envelope] + behenate [cell envelope]
   Genes: FAA1 [YOR317W]

55. fatty-acid--CoA ligase (lignoceric acid), cell envelope (No1)
   ATP [cell envelope] + CoA [cell envelope] + lignoceric acid [cell envelope] + 0.0095785 prot_P30624 [cytoplasm] -> AMP [cell envelope] + diphosphate [cell envelope] + tetracosanoyl-CoA [cell envelope]
   Genes: FAA1 [YOR317W]

56. fatty-acid--CoA ligase (lignoceric acid), cell envelope (reversible) (No1)
   AMP [cell envelope] + diphosphate [cell envelope] + tetracosanoyl-CoA [cell envelope] + 0.00023148 prot_P30624 [cytoplasm] -> ATP [cell envelope] + CoA [cell envelope] + lignoceric acid [cell envelope]
   Genes: FAA1 [YOR317W]

57. fatty-acid--CoA ligase (cerotic acid), cell envelope (No1)
   ATP [cell envelope] + CoA [cell envelope] + cerotic acid [cell envelope] + 0.0095785 prot_P30624 [cytoplasm] -> AMP [cell envelope] + diphosphate [cell envelope] + hexacosanoyl-CoA [cell envelope]
   Genes: FAA1 [YOR317W]

58. fatty-acid--CoA ligase (cerotic acid), cell envelope (reversible) (No1)
   AMP [cell envelope] + diphosphate [cell envelope] + hexacosanoyl-CoA [cell envelope] + 0.00023148 prot_P30624 [cytoplasm] -> ATP [cell envelope] + CoA [cell envelope] + cerotic acid [cell envelope]
   Genes: FAA1 [YOR317W]

Genes: ACC1, BPL1, FAA2, FAS1, FAS2, CEM1, ACP1, OAR1, FAA1

Subsystem: Fatty acid biosynthesis